# Citrate cycle (TCA cycle) - Capnocytophaga gingivalis
KEGG pathway cgh00020
Organism: Capnocytophaga gingivalis (Prokaryotes > Bacteria > Bacteroidota > Capnocytophaga)
Projected from a reference pathway through KEGG orthologs, so not all of it need apply to this organism.
Class: Metabolism > Carbohydrate metabolism

The citrate cycle (TCA cycle, Krebs cycle) is an important aerobic pathway for the final steps of the oxidation of carbohydrates and fatty acids. The cycle starts with acetyl-CoA, the activated form of acetate, derived from glycolysis and pyruvate oxidation for carbohydrates and from beta oxidation of fatty acids. The two-carbon acetyl group in acetyl-CoA is transferred to the four-carbon compound of oxaloacetate to form the six-carbon compound of citrate. In a series of reactions two carbons in citrate are oxidized to CO2 and the reaction pathway supplies NADH for use in the oxidative phosphorylation and other metabolic processes. The pathway also supplies important precursor metabolites including 2-oxoglutarate. At the end of the cycle the remaining four-carbon part is transformed back to oxaloacetate. According to the genome sequence data, many organisms seem to lack genes for the full cycle, but contain genes for specific segments.

## Citrate cycle (TCA cycle, Krebs cycle) (module M00009, complete in this genome)
1) Acetyl-CoA + Oxaloacetate <=> Citrate. Citrate + CoA <=> Acetyl-CoA + H2O + Oxaloacetate (R00351, EC 2.3.3.1). Catalysed by citrate synthase: CGC50_07650.
2) Citrate <=> Isocitrate. Citrate <=> cis-Aconitate + H2O (R01325, EC 4.2.1.3). Catalysed by aconitate hydratase: CGC50_07640. Then: Isocitrate <=> cis-Aconitate + H2O (R01900, EC 4.2.1.3). Catalysed by aconitate hydratase: CGC50_07640. Alternatively: Citrate <=> Isocitrate (R01324, EC 4.2.1.3). Catalysed by aconitate hydratase: CGC50_07640.
3) Isocitrate => 2-Oxoglutarate. Isocitrate + NADP+ <=> Oxalosuccinate + NADPH + H+ (R01899, EC 1.1.1.42). Catalysed by isocitrate dehydrogenase: CGC50_07645. Then: Oxalosuccinate <=> 2-Oxoglutarate + CO2 (R00268, EC 1.1.1.42). Catalysed by isocitrate dehydrogenase: CGC50_07645. Alternatively: Isocitrate + NADP+ <=> 2-Oxoglutarate + CO2 + NADPH + H+ (R00267, EC 1.1.1.42). Catalysed by isocitrate dehydrogenase: CGC50_07645.
4) 2-Oxoglutarate + Enzyme N6-(lipoyl)lysine => [Dihydrolipoyllysine-residue succinyltransferase] S-succinyldihydrolipoyllysine. 2-Oxoglutarate + Thiamin diphosphate <=> 3-Carboxy-1-hydroxypropyl-ThPP + CO2 (R00621, EC 1.2.4.2). Catalysed by 2-oxoglutarate dehydrogenase E1 component: CGC50_11745. Then: 3-Carboxy-1-hydroxypropyl-ThPP + Enzyme N6-(lipoyl)lysine <=> [Dihydrolipoyllysine-residue succinyltransferase] S-succinyldihydrolipoyllysine + Thiamin diphosphate (R03316, EC 1.2.4.2). Catalysed by 2-oxoglutarate dehydrogenase E1 component: CGC50_11745. Alternatively: 2-Oxoglutarate + Enzyme N6-(lipoyl)lysine <=> [Dihydrolipoyllysine-residue succinyltransferase] S-succinyldihydrolipoyllysine + CO2 (R01700, EC 1.2.4.2). Catalysed by 2-oxoglutarate dehydrogenase E1 component: CGC50_11745.
5) [Dihydrolipoyllysine-residue succinyltransferase] S-succinyldihydrolipoyllysine <=> Succinyl-CoA + Enzyme N6-(dihydrolipoyl)lysine. Succinyl-CoA + Enzyme N6-(dihydrolipoyl)lysine <=> CoA + [Dihydrolipoyllysine-residue succinyltransferase] S-succinyldihydrolipoyllysine (R02570, EC 2.3.1.61). Catalysed by 2-oxoglutarate dehydrogenase E2 component (dihydrolipoamide succinyltransferase): CGC50_00765, CGC50_11735.
6) Enzyme N6-(dihydrolipoyl)lysine <=> Enzyme N6-(lipoyl)lysine. Enzyme N6-(dihydrolipoyl)lysine + NAD+ <=> Enzyme N6-(lipoyl)lysine + NADH + H+ (R07618, EC 1.8.1.4). Catalysed by dihydrolipoyl dehydrogenase: lpdA (CGC50_01400), lpdA (CGC50_04720).
7) Succinyl-CoA <=> Succinate. ATP + Succinate + CoA <=> ADP + Orthophosphate + Succinyl-CoA (R00405, EC 6.2.1.5). Catalysed by succinyl-CoA synthetase alpha subunit: CGC50_00625; succinyl-CoA synthetase beta subunit: CGC50_01690.
8) Succinate <=> Fumarate. Quinone + Succinate <=> Hydroquinone + Fumarate (R02164, EC 1.3.5.1). Catalysed by succinate dehydrogenase flavoprotein subunit: sdhA (CGC50_08400); succinate dehydrogenase iron-sulfur subunit: CGC50_08395; succinate dehydrogenase cytochrome b subunit: CGC50_08405.
9) Fumarate <=> (S)-Malate. (S)-Malate <=> Fumarate + H2O (R01082, EC 4.2.1.2). Catalysed by fumarate hydratase, class II: fumC (CGC50_13355).
10) (S)-Malate <=> Oxaloacetate. (S)-Malate + NAD+ <=> Oxaloacetate + NADH + H+ (R00342, EC 1.1.1.37). Catalysed by malate dehydrogenase: CGC50_10690.

## Pyruvate oxidation, pyruvate => acetyl-CoA (module M00307, complete in this genome)
1) Pyruvate + Thiamin diphosphate => 2-(alpha-Hydroxyethyl)thiamine diphosphate. Pyruvate + Thiamin diphosphate <=> 2-(alpha-Hydroxyethyl)thiamine diphosphate + CO2 (R00014, EC 1.2.4.1). Catalysed by pyruvate dehydrogenase E1 component subunit alpha: pdhA (CGC50_00060); pyruvate dehydrogenase E1 component subunit beta: CGC50_04080.
2) 2-(alpha-Hydroxyethyl)thiamine diphosphate + Enzyme N6-(lipoyl)lysine <=> [Dihydrolipoyllysine-residue acetyltransferase] S-acetyldihydrolipoyllysine + Thiamin diphosphate (R03270, EC 1.2.4.1). Catalysed by pyruvate dehydrogenase E1 component subunit alpha: pdhA; pyruvate dehydrogenase E1 component subunit beta: CGC50_04080.
3) [Dihydrolipoyllysine-residue acetyltransferase] S-acetyldihydrolipoyllysine <=> Acetyl-CoA + Enzyme N6-(dihydrolipoyl)lysine. Acetyl-CoA + Enzyme N6-(dihydrolipoyl)lysine <=> CoA + [Dihydrolipoyllysine-residue acetyltransferase] S-acetyldihydrolipoyllysine (R02569, EC 2.3.1.12). Catalysed by pyruvate dehydrogenase E2 component (dihydrolipoyllysine-residue acetyltransferase): CGC50_00065.
Alternative to steps 1-3: Pyruvate => Acetyl-CoA. Pyruvate + CoA + NAD+ <=> Acetyl-CoA + CO2 + NADH + H+ (R00209, EC 1.2.1.104). Catalysed by pyruvate dehydrogenase E1 component subunit alpha: pdhA; pyruvate dehydrogenase E1 component subunit beta: CGC50_04080; dihydrolipoyl dehydrogenase: lpdA; pyruvate dehydrogenase E2 component (dihydrolipoyllysine-residue acetyltransferase): CGC50_00065.
4) Enzyme N6-(dihydrolipoyl)lysine <=> Enzyme N6-(lipoyl)lysine. Reaction R07618 (lpdA), as in step 6 of module M00009.

## Further reactions
Oxaloacetate => Phosphoenolpyruvate. ATP + Oxaloacetate <=> ADP + Phosphoenolpyruvate + CO2 (R00341, EC 4.1.1.49). Catalysed by phosphoenolpyruvate carboxykinase (ATP): pckA (CGC50_00845).

## Modules complete in this genome
Citrate cycle, first carbon oxidation, oxaloacetate => 2-oxoglutarate (M00010)
Citrate cycle, second carbon oxidation, 2-oxoglutarate => oxaloacetate (M00011)
Gluconeogenesis, oxaloacetate => fructose-6P (M00003)
Citrate cycle (TCA cycle, Krebs cycle) (M00009)
Pyruvate oxidation, pyruvate => acetyl-CoA (M00307)
